# Xylene degradation - Rhodococcus indonesiensis
KEGG pathway rio00622
Organism: Rhodococcus indonesiensis (Prokaryotes > Bacteria > Actinomycetota > Rhodococcus)
Derived from the reference map by orthology, which does not show that the pathway is active here.
Only part of this genome's gene assignments is listed here.
Class: Metabolism > Xenobiotics biodegradation and metabolism

Reactions
- 4-Hydroxy-2-oxopentanoate => Pyruvate + Acetaldehyde. Acetaldehyde + Pyruvate <=> 4-Hydroxy-2-oxopentanoate (R00750, EC 4.1.3.39). Catalysed by 4-hydroxy 2-oxovalerate aldolase: dmpG (ACM26Y_03385), dmpG (ACM26Y_07475), dmpG (ACM26Y_21115).
- Toluate => cis-1,2-Dihydroxy-4-methylcyclohexa-3,5-diene-1-carboxylate. Toluate + Oxygen + NADH + H+ <=> cis-1,2-Dihydroxy-4-methylcyclohexa-3,5-diene-1-carboxylate + NAD+ (R05290, EC 1.14.12.-). Catalysed by benzoate/toluate 1,2-dioxygenase subunit alpha: benA (ACM26Y_23245); benzoate/toluate 1,2-dioxygenase subunit beta: benB (ACM26Y_23250).
- o-Toluate => 1,2-Dihydroxy-6-methylcyclohexa-3,5-dienecarboxylate. o-Toluate + Oxygen + NADH + H+ <=> 1,2-Dihydroxy-6-methylcyclohexa-3,5-dienecarboxylate + NAD+ (R05428, EC 1.14.12.-). Catalysed by benzoate/toluate 1,2-dioxygenase subunit alpha: benA; benzoate/toluate 1,2-dioxygenase subunit beta: benB.
- m-Methylbenzoate => 1,6-Dihydroxy-5-methylcyclohexa-2,4-dienecarboxylate. m-Methylbenzoate + NADH + Oxygen + H+ <=> 1,6-Dihydroxy-5-methylcyclohexa-2,4-dienecarboxylate + NAD+ (R05665, EC 1.14.12.-). Catalysed by benzoate/toluate 1,2-dioxygenase subunit alpha: benA; benzoate/toluate 1,2-dioxygenase subunit beta: benB.
- Toluate => cis-1,2-Dihydroxy-4-methylcyclohexa-3,5-diene-1-carboxylate. Toluate + Oxygen + NADPH + H+ <=> cis-1,2-Dihydroxy-4-methylcyclohexa-3,5-diene-1-carboxylate + NADP+ (R05291, EC 1.14.12.-). Catalysed by benzoate/toluate 1,2-dioxygenase subunit alpha: benA; benzoate/toluate 1,2-dioxygenase subunit beta: benB.
